Pathway: Fatty acid biosynthesis - Sitophilus oryzae (rice weevil)
KEGG pathway soy00061
Organism: Sitophilus oryzae (rice weevil) (Eukaryotes > Animals > Insects > Coleoptera)
Projected from a reference pathway through KEGG orthologs, so not all of it need apply to this organism.
Class: Metabolism > Lipid metabolism

Fatty acid biosynthesis, elongation (module M00083, complete in this genome)
Step 1: Acetyl-[acyl-carrier protein] + Malonyl-[acyl-carrier protein] => Acetoacetyl-[acp]. Acetyl-[acyl-carrier protein] + Malonyl-[acyl-carrier protein] <=> Acetoacetyl-[acp] + CO2 + Acyl-carrier protein (R04355, EC 2.3.1.179, 2.3.1.85). Catalysed by fatty acid synthase, animal type: 115874547, 115876592, 115876924, 115876927, 115876930, 115876931, FASN1 (115883152), 115886869, 115887549, 115887569; 3-oxoacyl-[acyl-carrier-protein] synthase II: 115877445.
Step 2: Acetoacetyl-[acp] <=> (3R)-3-Hydroxybutanoyl-[acyl-carrier protein]. (3R)-3-Hydroxybutanoyl-[acyl-carrier protein] + NADP+ <=> Acetoacetyl-[acp] + NADPH + H+ (R04533, EC 2.3.1.85). Catalysed by fatty acid synthase, animal type: 115874547, 115876592, 115876924, 115876927, 115876930, 115876931, FASN1, 115886869, 115887549, 115887569.
Step 3: (3R)-3-Hydroxybutanoyl-[acyl-carrier protein] <=> But-2-enoyl-[acyl-carrier protein]. (3R)-3-Hydroxybutanoyl-[acyl-carrier protein] <=> But-2-enoyl-[acyl-carrier protein] + H2O (R04428, EC 2.3.1.85, 4.2.1.-). Catalysed by fatty acid synthase, animal type: 115874547, 115876592, 115876924, 115876927, 115876930, 115876931, FASN1, 115886869, 115887549, 115887569; 3-hydroxyacyl-thioester dehydratase, animal type: 115881552.
Step 4: But-2-enoyl-[acyl-carrier protein] <=> Butyryl-[acp]. Butyryl-[acp] + NADP+ <=> But-2-enoyl-[acyl-carrier protein] + NADPH + H+ (R04430, EC 2.3.1.85, 1.3.1.-). Catalysed by fatty acid synthase, animal type: 115874547, 115876592, 115876924, 115876927, 115876930, 115876931, FASN1, 115886869, 115887549, 115887569; mitochondrial enoyl-[acyl-carrier protein] reductase / trans-2-enoyl-CoA reductase: 115878570.
Step 5: Butyryl-[acp] + Malonyl-[acyl-carrier protein] => 3-Oxohexanoyl-[acp]. Butyryl-[acp] + Malonyl-[acyl-carrier protein] <=> 3-Oxohexanoyl-[acp] + CO2 + Acyl-carrier protein (R04952, EC 2.3.1.179, 2.3.1.85). Catalysed by fatty acid synthase, animal type: 115874547, 115876592, 115876924, 115876927, 115876930, 115876931, FASN1, 115886869, 115887549, 115887569; 3-oxoacyl-[acyl-carrier-protein] synthase II: 115877445.
Step 6: 3-Oxohexanoyl-[acp] <=> (3R)-3-Hydroxyhexanoyl-[acyl-carrier protein]. (3R)-3-Hydroxyhexanoyl-[acyl-carrier protein] + NADP+ <=> 3-Oxohexanoyl-[acp] + NADPH + H+ (R04953, EC 2.3.1.85). Catalysed by fatty acid synthase, animal type: 115874547, 115876592, 115876924, 115876927, 115876930, 115876931, FASN1, 115886869, 115887549, 115887569.
Step 7: (3R)-3-Hydroxyhexanoyl-[acyl-carrier protein] <=> trans-Hex-2-enoyl-[acp]. (3R)-3-Hydroxyhexanoyl-[acyl-carrier protein] <=> trans-Hex-2-enoyl-[acp] + H2O (R04954, EC 2.3.1.85, 4.2.1.-). Catalysed by fatty acid synthase, animal type: 115874547, 115876592, 115876924, 115876927, 115876930, 115876931, FASN1, 115886869, 115887549, 115887569; 3-hydroxyacyl-thioester dehydratase, animal type: 115881552.
Step 8: trans-Hex-2-enoyl-[acp] <=> Hexanoyl-[acp]. Hexanoyl-[acp] + NADP+ <=> trans-Hex-2-enoyl-[acp] + NADPH + H+ (R04956, EC 2.3.1.85, 1.3.1.-). Catalysed by fatty acid synthase, animal type: 115874547, 115876592, 115876924, 115876927, 115876930, 115876931, FASN1, 115886869, 115887549, 115887569; mitochondrial enoyl-[acyl-carrier protein] reductase / trans-2-enoyl-CoA reductase: 115878570.
Step 9: Hexanoyl-[acp] + Malonyl-[acyl-carrier protein] => 3-Oxooctanoyl-[acp]. Hexanoyl-[acp] + Malonyl-[acyl-carrier protein] <=> 3-Oxooctanoyl-[acp] + CO2 + Acyl-carrier protein (R04957, EC 2.3.1.179, 2.3.1.85). Catalysed by fatty acid synthase, animal type: 115874547, 115876592, 115876924, 115876927, 115876930, 115876931, FASN1, 115886869, 115887549, 115887569; 3-oxoacyl-[acyl-carrier-protein] synthase II: 115877445.
Step 10: 3-Oxooctanoyl-[acp] <=> (3R)-3-Hydroxyoctanoyl-[acyl-carrier protein]. (3R)-3-Hydroxyoctanoyl-[acyl-carrier protein] + NADP+ <=> 3-Oxooctanoyl-[acp] + NADPH + H+ (R04536, EC 2.3.1.85). Catalysed by fatty acid synthase, animal type: 115874547, 115876592, 115876924, 115876927, 115876930, 115876931, FASN1, 115886869, 115887549, 115887569.
Step 11: (3R)-3-Hydroxyoctanoyl-[acyl-carrier protein] <=> trans-Oct-2-enoyl-[acp]. (3R)-3-Hydroxyoctanoyl-[acyl-carrier protein] <=> trans-Oct-2-enoyl-[acp] + H2O (R04537, EC 2.3.1.85, 4.2.1.-). Catalysed by fatty acid synthase, animal type: 115874547, 115876592, 115876924, 115876927, 115876930, 115876931, FASN1, 115886869, 115887549, 115887569; 3-hydroxyacyl-thioester dehydratase, animal type: 115881552.
Step 12: trans-Oct-2-enoyl-[acp] <=> Octanoyl-[acp]. Octanoyl-[acp] + NADP+ <=> trans-Oct-2-enoyl-[acp] + NADPH + H+ (R04959, EC 2.3.1.85, 1.3.1.-). Catalysed by fatty acid synthase, animal type: 115874547, 115876592, 115876924, 115876927, 115876930, 115876931, FASN1, 115886869, 115887549, 115887569; mitochondrial enoyl-[acyl-carrier protein] reductase / trans-2-enoyl-CoA reductase: 115878570.
Step 13: Octanoyl-[acp] + Malonyl-[acyl-carrier protein] => 3-Oxodecanoyl-[acp]. Octanoyl-[acp] + Malonyl-[acyl-carrier protein] <=> 3-Oxodecanoyl-[acp] + CO2 + Acyl-carrier protein (R04960, EC 2.3.1.179, 2.3.1.85). Catalysed by fatty acid synthase, animal type: 115874547, 115876592, 115876924, 115876927, 115876930, 115876931, FASN1, 115886869, 115887549, 115887569; 3-oxoacyl-[acyl-carrier-protein] synthase II: 115877445.
Step 14: 3-Oxodecanoyl-[acp] <=> (3R)-3-Hydroxydecanoyl-[acyl-carrier protein]. (3R)-3-Hydroxydecanoyl-[acyl-carrier protein] + NADP+ <=> 3-Oxodecanoyl-[acp] + NADPH (R04534, EC 2.3.1.85). Catalysed by fatty acid synthase, animal type: 115874547, 115876592, 115876924, 115876927, 115876930, 115876931, FASN1, 115886869, 115887549, 115887569.
Step 15: (3R)-3-Hydroxydecanoyl-[acyl-carrier protein] <=> trans-Dec-2-enoyl-[acp]. (3R)-3-Hydroxydecanoyl-[acyl-carrier protein] <=> trans-Dec-2-enoyl-[acp] + H2O (R04535, EC 2.3.1.85, 4.2.1.-). Catalysed by fatty acid synthase, animal type: 115874547, 115876592, 115876924, 115876927, 115876930, 115876931, FASN1, 115886869, 115887549, 115887569; 3-hydroxyacyl-thioester dehydratase, animal type: 115881552.
Step 16: trans-Dec-2-enoyl-[acp] <=> Decanoyl-[acp]. Decanoyl-[acp] + NADP+ <=> trans-Dec-2-enoyl-[acp] + NADPH + H+ (R04962, EC 2.3.1.85, 1.3.1.-). Catalysed by fatty acid synthase, animal type: 115874547, 115876592, 115876924, 115876927, 115876930, 115876931, FASN1, 115886869, 115887549, 115887569; mitochondrial enoyl-[acyl-carrier protein] reductase / trans-2-enoyl-CoA reductase: 115878570.
Step 17: Decanoyl-[acp] + Malonyl-[acyl-carrier protein] => 3-Oxododecanoyl-[acp]. Decanoyl-[acp] + Malonyl-[acyl-carrier protein] <=> 3-Oxododecanoyl-[acp] + CO2 + Acyl-carrier protein (R04963, EC 2.3.1.179, 2.3.1.85). Catalysed by fatty acid synthase, animal type: 115874547, 115876592, 115876924, 115876927, 115876930, 115876931, FASN1, 115886869, 115887549, 115887569; 3-oxoacyl-[acyl-carrier-protein] synthase II: 115877445.
Step 18: 3-Oxododecanoyl-[acp] <=> (3R)-3-Hydroxydodecanoyl-[acyl-carrier protein]. (3R)-3-Hydroxydodecanoyl-[acyl-carrier protein] + NADP+ <=> 3-Oxododecanoyl-[acp] + NADPH + H+ (R04964, EC 2.3.1.85). Catalysed by fatty acid synthase, animal type: 115874547, 115876592, 115876924, 115876927, 115876930, 115876931, FASN1, 115886869, 115887549, 115887569.
Step 19: (3R)-3-Hydroxydodecanoyl-[acyl-carrier protein] <=> trans-Dodec-2-enoyl-[acp]. (3R)-3-Hydroxydodecanoyl-[acyl-carrier protein] <=> trans-Dodec-2-enoyl-[acp] + H2O (R04965, EC 2.3.1.85, 4.2.1.-). Catalysed by fatty acid synthase, animal type: 115874547, 115876592, 115876924, 115876927, 115876930, 115876931, FASN1, 115886869, 115887549, 115887569; 3-hydroxyacyl-thioester dehydratase, animal type: 115881552.
Step 20: trans-Dodec-2-enoyl-[acp] <=> Dodecanoyl-[acyl-carrier protein]. Dodecanoyl-[acyl-carrier protein] + NADP+ <=> trans-Dodec-2-enoyl-[acp] + NADPH + H+ (R04725, EC 2.3.1.85, 1.3.1.-). Catalysed by fatty acid synthase, animal type: 115874547, 115876592, 115876924, 115876927, 115876930, 115876931, FASN1, 115886869, 115887549, 115887569; mitochondrial enoyl-[acyl-carrier protein] reductase / trans-2-enoyl-CoA reductase: 115878570.
Step 21: Dodecanoyl-[acyl-carrier protein] + Malonyl-[acyl-carrier protein] => 3-Oxotetradecanoyl-[acp]. Dodecanoyl-[acyl-carrier protein] + Malonyl-[acyl-carrier protein] <=> 3-Oxotetradecanoyl-[acp] + CO2 + Acyl-carrier protein (R04726, EC 2.3.1.179, 2.3.1.85). Catalysed by fatty acid synthase, animal type: 115874547, 115876592, 115876924, 115876927, 115876930, 115876931, FASN1, 115886869, 115887549, 115887569; 3-oxoacyl-[acyl-carrier-protein] synthase II: 115877445.
Step 22: 3-Oxotetradecanoyl-[acp] <=> (3R)-3-Hydroxytetradecanoyl-[acyl-carrier protein]. (3R)-3-Hydroxytetradecanoyl-[acyl-carrier protein] + NADP+ <=> 3-Oxotetradecanoyl-[acp] + NADPH + H+ (R04566, EC 2.3.1.85). Catalysed by fatty acid synthase, animal type: 115874547, 115876592, 115876924, 115876927, 115876930, 115876931, FASN1, 115886869, 115887549, 115887569.
Step 23: (3R)-3-Hydroxytetradecanoyl-[acyl-carrier protein] <=> trans-Tetradec-2-enoyl-[acp]. (3R)-3-Hydroxytetradecanoyl-[acyl-carrier protein] <=> trans-Tetradec-2-enoyl-[acp] + H2O (R04568, EC 2.3.1.85, 4.2.1.-). Catalysed by fatty acid synthase, animal type: 115874547, 115876592, 115876924, 115876927, 115876930, 115876931, FASN1, 115886869, 115887549, 115887569; 3-hydroxyacyl-thioester dehydratase, animal type: 115881552.
Step 24: trans-Tetradec-2-enoyl-[acp] <=> Tetradecanoyl-[acp]. Tetradecanoyl-[acp] + NADP+ <=> trans-Tetradec-2-enoyl-[acp] + NADPH + H+ (R04967, EC 2.3.1.85, 1.3.1.-). Catalysed by fatty acid synthase, animal type: 115874547, 115876592, 115876924, 115876927, 115876930, 115876931, FASN1, 115886869, 115887549, 115887569; mitochondrial enoyl-[acyl-carrier protein] reductase / trans-2-enoyl-CoA reductase: 115878570.
Step 25: Tetradecanoyl-[acp] + Malonyl-[acyl-carrier protein] => 3-Oxohexadecanoyl-[acp]. Tetradecanoyl-[acp] + Malonyl-[acyl-carrier protein] <=> 3-Oxohexadecanoyl-[acp] + CO2 + Acyl-carrier protein (R04968, EC 2.3.1.179, 2.3.1.85). Catalysed by fatty acid synthase, animal type: 115874547, 115876592, 115876924, 115876927, 115876930, 115876931, FASN1, 115886869, 115887549, 115887569; 3-oxoacyl-[acyl-carrier-protein] synthase II: 115877445.
Step 26: 3-Oxohexadecanoyl-[acp] <=> (3R)-3-Hydroxypalmitoyl-[acyl-carrier protein]. (3R)-3-Hydroxypalmitoyl-[acyl-carrier protein] + NADP+ <=> 3-Oxohexadecanoyl-[acp] + NADPH + H+ (R04543, EC 2.3.1.85). Catalysed by fatty acid synthase, animal type: 115874547, 115876592, 115876924, 115876927, 115876930, 115876931, FASN1, 115886869, 115887549, 115887569.
Step 27: (3R)-3-Hydroxypalmitoyl-[acyl-carrier protein] <=> trans-Hexadec-2-enoyl-[acp]. (3R)-3-Hydroxypalmitoyl-[acyl-carrier protein] <=> trans-Hexadec-2-enoyl-[acp] + H2O (R04544, EC 2.3.1.85, 4.2.1.-). Catalysed by fatty acid synthase, animal type: 115874547, 115876592, 115876924, 115876927, 115876930, 115876931, FASN1, 115886869, 115887549, 115887569; 3-hydroxyacyl-thioester dehydratase, animal type: 115881552.
Step 28: trans-Hexadec-2-enoyl-[acp] <=> Hexadecanoyl-[acp]. Hexadecanoyl-[acp] + NADP+ <=> trans-Hexadec-2-enoyl-[acp] + NADPH + H+ (R04970, EC 2.3.1.85, 1.3.1.-). Catalysed by fatty acid synthase, animal type: 115874547, 115876592, 115876924, 115876927, 115876930, 115876931, FASN1, 115886869, 115887549, 115887569; mitochondrial enoyl-[acyl-carrier protein] reductase / trans-2-enoyl-CoA reductase: 115878570.

Fatty acid biosynthesis, initiation (module M00082, complete in this genome)
Step 1: Acetyl-CoA <=> Malonyl-CoA. ATP + Acetyl-CoA + HCO3- <=> ADP + Orthophosphate + Malonyl-CoA (R00742, EC 6.4.1.2). Catalysed by acetyl-CoA carboxylase / biotin carboxylase 1: 115890825.
Step 2: Malonyl-CoA => Malonyl-[acyl-carrier protein]. Malonyl-CoA + Acyl-carrier protein <=> CoA + Malonyl-[acyl-carrier protein] (R01626, EC 2.3.1.39, 2.3.1.85). Catalysed by [acyl-carrier-protein] S-malonyltransferase: beg (115880416); fatty acid synthase, animal type: 115874547, 115876592, 115876924, 115876927, 115876930, 115876931, FASN1, 115886869, 115887549, 115887569.
Step 3: From the substrate of step 1: Acetyl-CoA => Acetyl-[acyl-carrier protein]. Acetyl-CoA + Acyl-carrier protein <=> CoA + Acetyl-[acyl-carrier protein] (R01624, EC 2.3.1.85). Catalysed by fatty acid synthase, animal type: 115874547, 115876592, 115876924, 115876927, 115876930, 115876931, FASN1, 115886869, 115887549, 115887569.
Step 4: Acetyl-[acyl-carrier protein] + Malonyl-[acyl-carrier protein] => Acetoacetyl-[acp]. Reaction R04355 (115874547, 115876592, 115876924, 115876927, 115876930, 115876931, FASN1, 115886869, 115887549, 115887569, 115877445), as in step 1 of module M00083.

Further reactions
  Hexadecanoic acid => Palmitoyl-CoA. ATP + Hexadecanoic acid + CoA <=> AMP + Palmitoyl-CoA + Diphosphate (R01280, EC 6.2.1.3). Catalysed by long-chain-fatty-acid---CoA ligase: Acsl (115881285), 115883060; long-chain-fatty-acid---CoA ligase: 115876760.
  Acyl-[acyl-carrier protein] + Malonyl-[acyl-carrier protein] => 3-Oxoacyl-[acyl-carrier protein]. Acyl-[acyl-carrier protein] + Malonyl-[acyl-carrier protein] <=> 3-Oxoacyl-[acyl-carrier protein] + CO2 + Acyl-carrier protein (R02768, EC 2.3.1.179). Catalysed by 3-oxoacyl-[acyl-carrier-protein] synthase II: 115877445.
  (3R)-3-Hydroxyacyl-[acyl-carrier protein] <=> trans-2,3-Dehydroacyl-[acyl-carrier protein]. (3R)-3-Hydroxyacyl-[acyl-carrier protein] <=> trans-2,3-Dehydroacyl-[acyl-carrier protein] + H2O (R10208, EC 4.2.1.-). Catalysed by 3-hydroxyacyl-thioester dehydratase, animal type: 115881552.
  trans-2,3-Dehydroacyl-[acyl-carrier protein] <=> Acyl-[acyl-carrier protein]. Acyl-[acyl-carrier protein] + NADP+ <=> trans-2,3-Dehydroacyl-[acyl-carrier protein] + NADPH + H+ (R01404, EC 1.3.1.-). Catalysed by fatty acid synthase, animal type: 115874547, 115876592, 115876924, 115876927, 115876930, 115876931, FASN1, 115886869, 115887549, 115887569; mitochondrial enoyl-[acyl-carrier protein] reductase / trans-2-enoyl-CoA reductase: 115878570.
  Hexadecanoyl-[acp] + Malonyl-[acyl-carrier protein] => 3-Oxostearoyl-[acp]. Hexadecanoyl-[acp] + Malonyl-[acyl-carrier protein] <=> 3-Oxostearoyl-[acp] + Acyl-carrier protein + CO2 (R07762, EC 2.3.1.179). Catalysed by 3-oxoacyl-[acyl-carrier-protein] synthase II: 115877445.
  Tetradecanoyl-[acp] => Tetradecanoic acid. Tetradecanoyl-[acp] + H2O <=> Acyl-carrier protein + Tetradecanoic acid (R08159, EC 3.1.2.14). Catalysed by fatty acid synthase, animal type: 115874547, 115876592, 115876924, 115876927, 115876930, 115876931, FASN1, 115886869, 115887549, 115887569.
  Hexadecanoyl-[acp] => Hexadecanoic acid. Hexadecanoyl-[acp] + H2O <=> Acyl-carrier protein + Hexadecanoic acid (R01706, EC 2.3.1.85). Catalysed by fatty acid synthase, animal type: 115874547, 115876592, 115876924, 115876927, 115876930, 115876931, FASN1, 115886869, 115887549, 115887569.
  Malonyl-CoA + Acetyl-CoA => Long-chain fatty acid. Acetyl-CoA + n Malonyl-CoA + 2n NADPH + 2n H+ <=> Long-chain fatty acid + n CO2 + 2n NADP+ + (n+1) CoA + n H2O (R05188, EC 2.3.1.85). Catalysed by fatty acid synthase, animal type: 115874547, 115876592, 115876924, 115876927, 115876930, 115876931, FASN1, 115886869, 115887549, 115887569.
  Long-chain fatty acid => Long-chain acyl-CoA. ATP + Long-chain fatty acid + CoA <=> AMP + Diphosphate + Long-chain acyl-CoA (R00390, EC 6.2.1.3). Catalysed by long-chain-fatty-acid---CoA ligase: Acsl, 115883060; long-chain-fatty-acid---CoA ligase: 115876760.
  Malonate => Malonyl-CoA. ATP + Malonate + CoA <=> AMP + Diphosphate + Malonyl-CoA (R12300, EC 6.2.1.76, 6.2.1.-). Catalysed by malonyl-CoA/methylmalonyl-CoA synthetase: 115878322, 115878746.

Other genes on the map
  ND-ACP (115888384): acyl carrier protein, mitochondrial isoform X1 [K03955]
  115883189: estradiol 17-beta-dehydrogenase 8 [K13370; EC 1.1.1.62, 1.1.1.239]

Modules complete in this genome
  beta-Oxidation, acyl-CoA synthesis (M00086)
  Fatty acid biosynthesis, initiation (M00082)
  Fatty acid biosynthesis, elongation (M00083)
